Organism: Homo sapiens

Components:
1. CYCS (Cytochrome c, UniProt P99999)
2. COX10 (Protoheme IX farnesyltransferase, mitochondrial, UniProt Q12887)
3. COA8 (Cytochrome c oxidase assembly factor 8, UniProt Q96IL0)
4. DPH7 (Diphthine methyltransferase, UniProt Q9BTV6)

hu.MAP: huMAP3_11591.1
Evidence: machine learning method evidence used in automatic assertion (ECO:0008004)

Complex: Predicted complex COA8-COX10-CYCS-DPH7
Complex Portal accession: CPX-18930